Organism: Longibacter salinarum. Proteins placed by automatic annotation (unreviewed entries).

Other members. Genes: lspA (CRI94_09045, A0A2A8CXS1)

Pathway: lipoprotein biosynthesis (signal peptide cleavage) (protein modification) in Longibacter salinarum.
